Alginate biosynthesis in Streptomyces chartreusis NRRL 3882

Class: Glycan biosynthesis. Proteins placed by automatic annotation (unreviewed entries).

Other members. Genes: algD (SCNRRL3882_1965, A0A2N9B575)
